L-leucine biosynthesis in Peptidiphaga gingivicola

Class: Amino-acid biosynthesis. Proteins placed by automatic annotation (unreviewed entries).

Sub-pathway: L-leucine from 3-methyl-2-oxobutanoate
Step 1 of 4: 2-isopropylmalate synthase (EC 2.3.3.13). Genes: leuA (A4H34_06925, A0A179B567)
  3-methyl-2-oxobutanoate + acetyl-CoA + H2O = (2S)-2-isopropylmalate + CoA + H(+) [RHEA:21524]
Step 2 of 4: 3-isopropylmalate dehydratase (EC 4.2.1.33). Genes: leuC (A4H34_06480, A0A179B5N7), leuD (A4H34_06485, A0A179B6J8)
  (2R,3S)-3-isopropylmalate = (2S)-2-isopropylmalate [RHEA:32287]
Step 3 of 4: 3-isopropylmalate dehydrogenase (EC 1.1.1.85). Genes: leuB (A4H34_10300, A0A179B163)
  (2R,3S)-3-isopropylmalate + NAD(+) = 4-methyl-2-oxopentanoate + CO2 + NADH [RHEA:32271]
Step 4 of 4: branched-chain-amino-acid transaminase (EC 2.6.1.42). Genes: A4H34_10295 (A0A179B244)
  L-valine + 2-oxoglutarate = 3-methyl-2-oxobutanoate + L-glutamate [RHEA:24813]
  L-leucine + 2-oxoglutarate = 4-methyl-2-oxopentanoate + L-glutamate [RHEA:18321]
  L-isoleucine + 2-oxoglutarate = (S)-3-methyl-2-oxopentanoate + L-glutamate [RHEA:24801]
